L-phenylalanine degradation in Streptomyces rubellomurinus

Class: Amino-acid degradation. Proteins placed by automatic annotation (unreviewed entries).

Other members. Genes: VM95_06700 (A0A0F2TLT6)
